DUMP biosynthesis in Tsukamurella paurometabola DSM 20162

Class: Pyrimidine metabolism. Proteins placed by automatic annotation (unreviewed entries).

Sub-pathway: dUMP from dCTP
Step 1 of 1: dCTP deaminase (dUMP-forming) (EC 3.5.4.30). Genes: dcd (Tpau_0459, D5US33)
  dCTP + 2 H2O = dUMP + NH4(+) + diphosphate [RHEA:19205]

Sub-pathway: dUMP from dCTP (dUTP route)
Step 2 of 2: dUTP diphosphatase (EC 3.6.1.23). Genes: dut (Tpau_1884, D5UN00)
  dUTP + H2O = dUMP + diphosphate + H(+) [RHEA:10248]
